One subsystem of Gut microbiome atlas model msp_0770, a genome-scale metabolic model of unclassified Lachnoclostridium (metagenomic species pangenome msp_0770): 4 reactions.
The model file names no subsystems; reactions are grouped by the subsystem or pathway that their identifiers have in BiGG, VMH, KEGG or MetaCyc, so a group may be only a fragment of its pathway.

1. Selenomethionine methanethiol-lyase (deaminating), EC 4.4.1.11
   H2O + Selenomethionine <-> NH3 + 2-Oxobutyrate + Methaneselenol  (cytosol)

2. Selenocystathionine L-homocysteine-lyase (deaminating), EC 4.4.1.8
   H2O + Selenocystathionine -> NH3 + Pyruvate + Selenohomocysteine  (cytosol)

3. Hydrogen selenide:NADP+ oxidoreductase, EC 1.8.1.-
   3 NADPH + 3 H+ + Selenite -> 3 H2O + 3 NADP + Selenide  (cytosol)

4. ATP:selenide, water phosphotransferase, EC 2.7.9.3
   H2O + ATP + Selenide <-> Phosphate + AMP + 2 H+ + Selenophosphate  (cytosol)

Subsystem: Selenocompound metabolism